One subsystem of EMBL GEMs Flexistipes sinusarabici DSM 4947, a genome-scale metabolic model of Flexistipes sinusarabici DSM 4947: 3 reactions and 2 genes.
The model file names no subsystems; reactions are grouped by the subsystem or pathway that their identifiers have in BiGG, VMH, KEGG or MetaCyc, so a group may be only a fragment of its pathway.

1. Dihydroneopterin aldolase
   Dihydroneopterin => Glycolaldehyde + 2 Amino 4 hydroxy 6 hydroxymethyl 7 8 dihydropteridine  (cytosol)
   Genes: WP_013886599.1

2. Dihydropteroate synthase
   4-Aminobenzoate + 2 Amino 4 hydroxy 6 hydroxymethyl 7 8 dihydropteridine => Dihydropteroate + H2O  (cytosol)
   Genes: WP_013886119.1

3. PABB, EC 2.6.1.85
   Chorismate + Ammonium => 4-amino-4-deoxychorismate + H2O  (cytosol)

Subsystem: Folate biosynthesis